A KEGG organism pathway
Organism: Gorilla gorilla gorilla (western lowland gorilla) (Eukaryotes > Animals > Mammals > Primates)
The steps and any description are KEGG's general ones. This genome's genes are matched to them by orthology.

[Reaction sequence 1 (genes listed for only part of it)]
1. L-Aspartate => Iminoaspartate. L-Aspartate + NAD+ <=> Iminoaspartate + NADH + H+ (R07410, EC 1.4.1.21). Catalysed by aspartate dehydrogenase: ASPDH (129528646). Alternatively: L-Aspartate + NADP+ <=> Iminoaspartate + NADPH + H+ (R07407, EC 1.4.1.21). Catalysed by aspartate dehydrogenase: ASPDH.
2. Iminoaspartate => Quinolinate. Reaction R04292. No gene is listed for this step.
3. Quinolinate => Nicotinate D-ribonucleotide. Nicotinate D-ribonucleotide + Diphosphate + CO2 <=> Quinolinate + 5-Phospho-alpha-D-ribose 1-diphosphate (R03348, EC 2.4.2.19). Catalysed by nicotinate-nucleotide pyrophosphorylase (carboxylating): QPRT (134756374).
4. Nicotinate D-ribonucleotide <=> Deamino-NAD+. ATP + Nicotinate D-ribonucleotide <=> Diphosphate + Deamino-NAD+ (R03005, EC 2.7.7.1, 2.7.7.18). Catalysed by nicotinamide mononucleotide adenylyltransferase: NMNAT3 (101124921), NMNAT2 (101132979), NMNAT1 (101150015).
5. Deamino-NAD+ => NAD+. ATP + Deamino-NAD+ + L-Glutamine + H2O <=> AMP + Diphosphate + NAD+ + L-Glutamate (R00257, EC 6.3.5.1). Catalysed by NAD+ synthase (glutamine-hydrolysing): NADSYN1 (101138154).

[Further reactions]
* Nicotinate D-ribonucleotide <=> Nicotinate. Nicotinate D-ribonucleotide + Diphosphate + ADP + Orthophosphate <=> Nicotinate + 5-Phospho-alpha-D-ribose 1-diphosphate + ATP + H2O + H+ (R01724, EC 6.3.4.21). Catalysed by nicotinate phosphoribosyltransferase: NAPRT (101149648).
* Nicotinate D-ribonucleotide => Nicotinate D-ribonucleoside. Nicotinate D-ribonucleotide + H2O <=> Nicotinate D-ribonucleoside + Orthophosphate (R03346, EC 3.1.3.5). Catalysed by 5'-nucleotidase: NT5C (101123971), NT5C2 (101137156), NT5DC4 (101140223), NT5M (101143716), NT5C1B (101151377), NT5C1A (109024223); 5'-nucleotidase: NT5E (101147235).
* Nicotinate D-ribonucleoside <=> Nicotinate. Nicotinate D-ribonucleoside + Orthophosphate <=> Nicotinate + alpha-D-Ribose 1-phosphate + H+ (R02295, EC 2.4.2.1). Catalysed by purine-nucleoside phosphorylase: PNP (101130944).
* Nicotinate D-ribonucleoside => Nicotinate D-ribonucleotide. Nicotinate D-ribonucleotide + ADP <=> Nicotinate D-ribonucleoside + ATP (R03347, EC 2.7.1.173). Catalysed by nicotinamide/nicotinate riboside kinase: NMRK1 (101138986), NMRK2 (129528841).
* Deamino-NAD+ => Nicotinate D-ribonucleotide. Deamino-NAD+ + H2O <=> AMP + Nicotinate D-ribonucleotide (R03004, EC 3.6.1.22, 3.6.1.9). Catalysed by ectonucleotide pyrophosphatase/phosphodiesterase family member 1/3: ENPP3 (101147838), ENPP1 (101151928); NAD+ diphosphatase: NUDT12 (101152753), NUDT13 (109024911).
* NAD+ => Nicotinamide. NAD+ + H2O <=> Nicotinamide + ADP-ribose (R00102, EC 3.2.2.6). Catalysed by ADP-ribosyl cyclase 1: CD38 (101149825); ADP-ribosyl cyclase 2: BST1 (101145401); NAD(+) hydrolase SARM1: SARM1 (101154186).
* Nicotinamide => 1-Methylnicotinamide. S-Adenosyl-L-methionine + Nicotinamide + H+ <=> S-Adenosyl-L-homocysteine + 1-Methylnicotinamide (R01269, EC 2.1.1.1). Catalysed by nicotinamide N-methyltransferase: NNMT (101125265).
* 1-Methylnicotinamide => N1-Methyl-4-pyridone-5-carboxamide. 1-Methylnicotinamide + Oxygen + H2O <=> N1-Methyl-4-pyridone-5-carboxamide + Hydrogen peroxide + H+ (R04085, EC 1.2.3.1). Catalysed by aldehyde oxidase: AOX1 (101125522), 101136449, 115933782.
* 1-Methylnicotinamide => N1-Methyl-2-pyridone-5-carboxamide. 1-Methylnicotinamide + Oxygen + H2O <=> N1-Methyl-2-pyridone-5-carboxamide + Hydrogen peroxide + H+ (R08408, EC 1.2.3.1). Catalysed by aldehyde oxidase: AOX1, 101136449, 115933782.
* NAD+ => Nicotinamide D-ribonucleotide. NAD+ + H2O <=> AMP + Nicotinamide D-ribonucleotide (R00103, EC 3.6.1.22, 3.6.1.9). Catalysed by ectonucleotide pyrophosphatase/phosphodiesterase family member 1/3: ENPP3, ENPP1; NAD+ diphosphatase: NUDT12, NUDT13.
* Nicotinamide D-ribonucleotide <=> NAD+. ATP + Nicotinamide D-ribonucleotide <=> Diphosphate + NAD+ (R00137, EC 2.7.7.1, 2.7.7.18). Catalysed by nicotinamide mononucleotide adenylyltransferase: NMNAT3, NMNAT2, NMNAT1.
* NAD+ => NADP+. ATP + NAD+ <=> ADP + NADP+ (R00104, EC 2.7.1.23). Catalysed by NAD+ kinase: NADK2 (101135530), NADK (101152187).
* NADP+ => Nicotinamide. NADP+ + Nicotinate <=> Nicotinamide + Nicotinic acid adenine dinucleotide phosphate (R00119, EC 2.4.99.20). Catalysed by ADP-ribosyl cyclase 1: CD38; ADP-ribosyl cyclase 2: BST1.
* NAD+ => Nicotinamide. NAD+ + Histone N6-acetyl-L-lysine + H2O <=> Nicotinamide + Histone-L-lysine + O-Acetyl-ADP-ribose + H+ (R10633, EC 2.3.1.286). Catalysed by NAD-dependent protein deacetylase sirtuin 1: SIRT1 (101147879); NAD-dependent protein deacetylase sirtuin 2: SIRT2 (101148685); NAD-dependent protein deacetylase sirtuin 3: SIRT3 (101126809); NAD-dependent protein deacetylase/lipoamidase sirtuin 4: SIRT4 (101130710); NAD-dependent protein deacetylase sirtuin 5: SIRT5 (101146991); NAD-dependent protein deacetylase sirtuin 6: SIRT6 (129528838); NAD-dependent protein deacetylase sirtuin 7: SIRT7 (101144438).
* NAD+ => Nicotinamide. NAD+ + Protein N6-acetyl-L-lysine + H2O <=> Nicotinamide + Protein lysine + O-Acetyl-ADP-ribose + H+ (R10634, EC 2.3.1.286). Catalysed by NAD-dependent protein deacetylase sirtuin 1: SIRT1; NAD-dependent protein deacetylase sirtuin 2: SIRT2; NAD-dependent protein deacetylase sirtuin 3: SIRT3; NAD-dependent protein deacetylase/lipoamidase sirtuin 4: SIRT4; NAD-dependent protein deacetylase sirtuin 5: SIRT5; NAD-dependent protein deacetylase sirtuin 6: SIRT6; NAD-dependent protein deacetylase sirtuin 7: SIRT7.
* NAD+ <=> NADP+. NADPH + NAD+ + H+ <=> NADP+ + NADH + H+ (R13176, EC 7.1.1.1). Catalysed by proton-translocating NAD(P)+ transhydrogenase: NNT (101136118).
* Nicotinamide D-ribonucleotide <=> Nicotinamide. Nicotinamide D-ribonucleotide + Diphosphate <=> Nicotinamide + 5-Phospho-alpha-D-ribose 1-diphosphate (R01271, EC 2.4.2.12). Catalysed by nicotinamide phosphoribosyltransferase: NAMPT (101151211).
* Nicotinamide D-ribonucleotide => Nicotinamide-beta-riboside. Nicotinamide D-ribonucleotide + H2O <=> Nicotinamide-beta-riboside + Orthophosphate (R02323, EC 3.1.3.5). Catalysed by 5'-nucleotidase: NT5C, NT5C2, NT5DC4, NT5M, NT5C1B, NT5C1A; 5'-nucleotidase: NT5E.
* Nicotinamide-beta-riboside <=> Nicotinamide. Nicotinamide-beta-riboside + Orthophosphate <=> Nicotinamide + alpha-D-Ribose 1-phosphate (R02294, EC 2.4.2.1). Catalysed by purine-nucleoside phosphorylase: PNP.
* Nicotinamide-beta-riboside => Nicotinamide D-ribonucleotide. ATP + Nicotinamide-beta-riboside <=> ADP + Nicotinamide D-ribonucleotide (R02324, EC 2.7.1.22). Catalysed by nicotinamide/nicotinate riboside kinase: NMRK1, NMRK2.

[Compounds on the reference map, across all species]
NAD+; NADP+; Pyruvate; Succinate; L-Aspartate; Glycerone phosphate; Fumarate; Nicotinamide; Propanoate; Succinate semialdehyde; Nicotinate; 4-Aminobutanoate; Nicotinamide D-ribonucleotide; Nicotine; Deamino-NAD+; 2,3-Dimethylmaleate; 6-Hydroxynicotinate; (S)-6-Hydroxynicotine; 2,5-Dihydroxypyridine; Nicotinate D-ribonucleotide; 6-Hydroxypseudooxynicotine; Maleic acid; Maleamate; Methylitaconate; 1-Methylnicotinamide; 2-Methyleneglutarate; (R)-6-Hydroxynicotine; 2,6-Dihydroxypyridine; Nicotinamide-beta-riboside; 2,3,6-Trihydroxypyridine; (2R,3S)-2,3-Dimethylmalate; Quinolinate; 6-Oxo-1,4,5,6-tetrahydronicotinate; Nicotinurate; Iminoaspartate; Nicotinate D-ribonucleoside; N1-Methyl-2-pyridone-5-carboxamide; N1-Methyl-4-pyridone-5-carboxamide; 1-Methylpyrrolinium; 2,6-Dihydroxynicotinate; 2,6-Dihydroxypseudooxynicotine; 4-Methylaminobutyrate; 2,6-Dihydroxy-N-methylmyosmine; Blue pigment; 2-Formylglutarate; (R)-Nicotine; (S)-2-(Hydroxymethyl)glutarate; N-Formylmaleamic acid; 4-Oxo-1-(3-pyridyl)-1-butanone; 3-Succinoylpyridine; 6-Hydroxy-3-succinoylpyridine; Pseudooxynicotine; 3,3'-Bipyridine-2,2',5,5',6,6'-hexol; 5-(N-Methyl-4,5-dihydro-1H-pyrrol-2-yl)pyridin-2-ol; N-Methylmyosmine

Name of this pathway: Nicotinate and nicotinamide metabolism - Gorilla gorilla gorilla (western lowland gorilla)
KEGG pathway ggo00760
Class: Metabolism > Metabolism of cofactors and vitamins

[Modules complete in this genome]
* NAD biosynthesis, tryptophan => quinolinate => NAD (M00912)

[Related pathways]
* Citrate cycle (TCA cycle); Alanine, aspartate and glutamate metabolism; Tryptophan metabolism; Pyruvate metabolism
